FAD biosynthesis in Limnohabitans curvus

Class: Cofactor biosynthesis. Proteins placed by automatic annotation (unreviewed entries).

Sub-pathway: FAD from FMN
Step 1 of 1: FAD synthase (EC 2.7.7.2); riboflavin kinase (EC 2.7.1.26). Genes: B9Z44_04285 (A0A315EPX1)
  FMN + ATP + H(+) = FAD + diphosphate [RHEA:17237]
  riboflavin + ATP = FMN + ADP + H(+) [RHEA:14357]
